# Cellular respiration > oxidative phosphorylation > NADH dehydrogenase complex > module N (electron input) > component NQO1

Organism: Brassica oleracea
Source: MapMan bin assignment (PLAZA 5.0)

Genes assigned to this bin (2):
- BolC3t12971H
- BolC9t59588H

Identifier: 2.4.1.1.1
Parent bin: Cellular respiration > oxidative phosphorylation > NADH dehydrogenase complex > module N (electron input)
